Chorismate biosynthesis in Agromyces intestinalis

Class: Metabolic intermediate biosynthesis. Proteins placed by automatic annotation (unreviewed entries).

Sub-pathway: chorismate from D-erythrose 4-phosphate and phosphoenolpyruvate
Step 1 of 7: 3-deoxy-7-phosphoheptulonate synthase (EC 2.5.1.54). Genes: FLP10_01310 (A0A5C1YKM7)
  D-erythrose 4-phosphate + phosphoenolpyruvate + H2O = 7-phospho-2-dehydro-3-deoxy-D-arabino-heptonate + phosphate [RHEA:14717]
Step 2 of 7: 3-dehydroquinate synthase (EC 4.2.3.4). Genes: aroB (FLP10_16705, A0A5C1YIR5)
  7-phospho-2-dehydro-3-deoxy-D-arabino-heptonate = 3-dehydroquinate + phosphate [RHEA:21968]
Step 3 of 7: 3-dehydroquinate dehydratase (EC 4.2.1.10). Genes: aroQ (FLP10_16710, A0A5C1YI42)
  3-dehydroquinate = 3-dehydroshikimate + H2O [RHEA:21096]
Step 5 of 7: shikimate kinase (EC 2.7.1.71). Genes: aroK (FLP10_16700, A0A5C1YK73)
  shikimate + ATP = 3-phosphoshikimate + ADP + H(+) [RHEA:13121]
Step 6 of 7: 3-phosphoshikimate 1-carboxyvinyltransferase (EC 2.5.1.19). Genes: aroA (FLP10_02955, A0A5C1YDJ3)
  3-phosphoshikimate + phosphoenolpyruvate = 5-O-(1-carboxyvinyl)-3-phosphoshikimate + phosphate [RHEA:21256]
Step 7 of 7: chorismate synthase (EC 4.2.3.5). Genes: aroC (FLP10_16695, A0A5C1YM02)
  5-O-(1-carboxyvinyl)-3-phosphoshikimate = chorismate + phosphate [RHEA:21020]
